Organism: Candidatus Pseudoramibacter fermentans. Proteins placed by automatic annotation (unreviewed entries).

Member: beta-ketoacyl-[acyl-carrier-protein] synthase III (EC 2.3.1.180). Genes: fabH (FRC53_08200, A0A6L5GSZ2)
  malonyl-[ACP] + acetyl-CoA + H(+) = 3-oxobutanoyl-[ACP] + CO2 + CoA [RHEA:12080]
Member: 3-oxoacyl-[acyl-carrier-protein] reductase (EC 1.1.1.100). Genes: fabG (FRC53_08215, A0A6L5GT22)
  a (3R)-hydroxyacyl-[ACP] + NADP(+) = a 3-oxoacyl-[ACP] + NADPH + H(+) [RHEA:17397]
Member: beta-ketoacyl-[acyl-carrier-protein] synthase I (EC 2.3.1.41); beta-ketoacyl-[acyl-carrier-protein] synthase II (EC 2.3.1.179). Genes: fabF (FRC53_08220, A0A6L5GTB3)
  a fatty acyl-[ACP] + malonyl-[ACP] + H(+) = a 3-oxoacyl-[ACP] + holo-[ACP] + CO2 [RHEA:22836]
  (9Z)-hexadecenoyl-[ACP] + malonyl-[ACP] + H(+) = 3-oxo-(11Z)-octadecenoyl-[ACP] + holo-[ACP] + CO2 [RHEA:55040]
Other members. Genes: acpP (FRC53_05020, A0A6L5GRC9), accB (FRC53_08180, A0A6L5GU99)

Pathway: fatty acid biosynthesis (lipid metabolism) in Candidatus Pseudoramibacter fermentans.
